NAD(+) biosynthesis in Mycoplasmopsis felis

Class: Cofactor biosynthesis. Proteins placed by automatic annotation (unreviewed entries).

Sub-pathway: nicotinate D-ribonucleotide from nicotinate
Step 1 of 1: nicotinate phosphoribosyltransferase (EC 6.3.4.21); nicotinate-nucleotide diphosphorylase (carboxylating) (EC 2.4.2.19). Genes: JPM2_3260 (A0A809SIB2)
  5-phospho-alpha-D-ribose 1-diphosphate + nicotinate + ATP + H2O = nicotinate beta-D-ribonucleotide + ADP + phosphate + diphosphate [RHEA:36163]
  nicotinate beta-D-ribonucleotide + CO2 + diphosphate = quinolinate + 5-phospho-alpha-D-ribose 1-diphosphate + 2 H(+) [RHEA:12733]

Sub-pathway: deamido-NAD(+) from nicotinate D-ribonucleotide
Step 1 of 1: nicotinate-nucleotide adenylyltransferase (EC 2.7.7.18); bis(5'-nucleosyl)-tetraphosphatase (symmetrical) (EC 3.6.1.41). Genes: nadD (JPM2_4460, A0A809SIE7)
  nicotinate beta-D-ribonucleotide + ATP + H(+) = deamido-NAD(+) + diphosphate [RHEA:22860]
  P(1),P(4)-bis(5'-adenosyl) tetraphosphate + H2O = 2 ADP + 2 H(+) [RHEA:24252]

Sub-pathway: NAD(+) from deamido-NAD(+) (ammonia route)
Step 1 of 1: NAD(+) synthase (EC 6.3.1.5). Genes: nadE (JPM2_5420, A0A809SEF6)
  deamido-NAD(+) + NH4(+) + ATP = AMP + diphosphate + NAD(+) + H(+) [RHEA:21188]
